# Alcoholism - Galeopterus variegatus (Sunda flying lemur)
KEGG pathway gvr05034
Organism: Galeopterus variegatus (Sunda flying lemur) (Eukaryotes > Animals > Mammals > Dermoptera)
The steps and any description are KEGG's general ones. This genome's genes are matched to them by orthology.
Class: Human Diseases > Substance dependence

Alcoholism, also called dependence on alcohol (ethanol), is a chronic relapsing disorder that is progressive and has serious detrimental health outcomes. As one of the primary mediators of the rewarding effects of alcohol, dopaminergic ventral tegmental area (VTA) projections to the nucleus accumbens (NAc) have been identified. Acute exposure to alcohol stimulates dopamine release into the NAc, which activates D1 receptors, stimulating PKA signaling and subsequent CREB-mediated gene expression, whereas chronic alcohol exposure leads to an adaptive downregulation of this pathway, in particular of CREB function. The decreased CREB function in the NAc may promote the intake of drugs of abuse to achieve an increase in reward and thus may be involved in the regulation of positive affective states of addiction. PKA signaling also affects NMDA receptor activity and may play an important role in neuroadaptation in response to chronic alcohol exposure.

## Interactions and regulation (reference wiring, genes placed by orthology)
* Key: -> activation, -| inhibition, => induced expression, =| repressed expression, --- binding, -+- dissociation, ..> indirect effect, -/- lost interaction, ... state change.
* Ethanol -| GRIN1 group (GRIN1, GRIN2A, GRIN2B, GRIN2C, GRIN2D, GRIN3A, GRIN3B)
* HDAC1 group (HDAC1, HDAC2, HDAC3, HDAC4, HDAC5, HDAC6, HDAC7, HDAC8, HDAC10, HDAC11) --- the complex of 103581531 [H2A] group (103581531 [H2A], 103581649 [H2A], 103581978 [H2A], 103586550 [H2A], 103586557 [H2A], 103589736 [H2A], 103589818 [H2A], 103594661 [H2A], 103598018 [H2A], 103598022 [H2A], 103598030 [H2A], 103598378 [H2A], 103600697 [H2A], 103601004 [H2A], 103601187 [H2A], 103601190 [H2A], 103601191 [H2A], 103602027 [H2A], 103602435 [H2A], 103603138 [H2A], 103603151 [H2A], 103603154 [H2A], 103608997 [H2A], 103608998 [H2A], 103609614 [H2A]) + 103581530 [H2B] group (103581530 [H2B], 103581650 [H2B], 103583878 [H2B], 103585117 [H2B], 103586547 [H2B], 103586549 [H2B], 103586552 [H2B], 103586554 [H2B], 103589819 [H2B], 103589820 [H2B], 103590960 [H2B], 103597801 [H2B], 103598020 [H2B], 103598028 [H2B], 103598029 [H2B], 103601186 [H2B], 103601189 [H2B], 103603136 [H2B], 103603140 [H2B], 103603152 [H2B], 103603157 [H2B], 103609000 [H2B], 103610633 [H2B])
* HAT1 --- the complex of 103597802 [H4] + H3F3B group (H3F3B, H3F3A, 103581652 [H3], 103584250 [H3], 103584785 [H3], 103586548 [H3], 103586556 [H3], 103588192 [H3], 103598025 [H3], 103598026 [H3], 103598027 [H3], 103601188 [H3], 103603147 [H3], 103603150 [H3], 103603158 [H3], 103606342 [H3])
* Dopamine -> DRD2; DRD1
* DRD2 -> GNAI3 group (GNAI3, GNAI1, GNAI2, GNAO1, GNB1, GNB2, GNB3, GNB4, GNB5, GNG3, GNG8, GNG11, GNG13, GNGT1)
* GNAI3 group -> ADCY5
* ADCY5 -> 3',5'-Cyclic AMP
* 3',5'-Cyclic AMP -> PRKACA/PRKACB
* PRKACA/PRKACB -> CREB1 group (CREB1, ATF2, ATF4, CREB3L2, CREB3L4, CREB3L1, CREB3, CREB3L3, CREB5, ATF6B, 103584009 [CREB3]) (phosphorylation)
* CREB1 group => CRH; NPY; BDNF
* BDNF -> NTRK2
* DRD1 -> GNAS/103608866 [GNAS]
* GNAS/103608866 [GNAS] -> ADCY5
* Ethanol -| SLC29A1/SLC29A3/SLC29A2
* Adenosine -> ADORA2A/ADORA2B
* ADORA2A/ADORA2B -> GNAS/103608866 [GNAS]
* SOS2 -> HRAS/KRAS/NRAS
* HRAS/KRAS/NRAS -> ARAF/BRAF/RAF1
* ARAF/BRAF/RAF1 -> MAP2K1 (phosphorylation)
* MAP2K1 -> MAPK1/MAPK3 (phosphorylation)
* MAPK1/MAPK3 => PDYN (indirect effect)
* CALM1 group (CALM1, CALML4, CALM3, CALML6, CALML5, 103601309 [CALM], 103601992 [CALM]) -> CAMKK1/CAMKK2; HRAS/KRAS/NRAS
* MAPK1/MAPK3 -> CREB1 group (indirect effect)
* CREB1 group => FOSB
* CAMKK1/CAMKK2 -> CAMK4
* CAMK4 -> CREB1 group (phosphorylation)
* PKIA -| PRKACA/PRKACB
* PRKACA/PRKACB -> PPP1R1B; GRIN1 group (phosphorylation)
* PPP1R1B -| PPP1CB group (PPP1CB, PPP1CA, PPP1CC, 103582032 [PPP1C], 103607967 [PPP1C])
* PPP1CB group -| GRIN1 group (dephosphorylation)

## Genes
* MAOA (103601322): amine oxidase [flavin-containing] A [K00274; EC 1.4.3.4]
* 103601323: amine oxidase [flavin-containing] B [K00274; EC 1.4.3.4]
* TH (103595280): tyrosine 3-monooxygenase isoform X1 [K00501; EC 1.14.16.2]
* CAMKK1 (103587294): calcium/calmodulin-dependent protein kinase kinase 1 isoform X1 [K00908; EC 2.7.11.17]
* DDC (103588248): aromatic-L-amino-acid decarboxylase isoform X1 [K01593; EC 4.1.1.28, 4.1.1.105]
* CALM1 (103588449): calmodulin [K02183]
* CALML4 (103591330): calmodulin-like protein 4 isoform X1 [K02183]
* CALM3 (103592983): LOW QUALITY PROTEIN: calmodulin [K02183]
* CALML6 (103599723): LOW QUALITY PROTEIN: calmodulin-like protein 6 [K02183]
* 103601309: calmodulin-like protein 3 [K02183]
* CALML5 (103601310): calmodulin-like protein 5 [K02183]
* 103601992: calmodulin-like [K02183]
* HRAS (103610513): GTPase HRas isoform X1 [K02833]
* SOS2 (103589434): son of sevenless homolog 2 isoform X1 [K03099]
* DRD1 (103593468): D(1A) dopamine receptor [K04144]
* DRD2 (103606886): D(2) dopamine receptor isoform X1 [K04145]
* ADORA2A (103591926): adenosine receptor A2a [K04266]
* ADORA2B (103588970): adenosine receptor A2b [K04267]
* PRKACA (103585135): cAMP-dependent protein kinase catalytic subunit alpha isoform X1 [K04345; EC 2.7.11.11]
* PRKACB (103589593): cAMP-dependent protein kinase catalytic subunit beta isoform X1 [K04345; EC 2.7.11.11]
* BDNF (103599960): brain-derived neurotrophic factor isoform X1 [K04355]
* NTRK2 (103592883): BDNF/NT-3 growth factors receptor isoform X1 [K04360; EC 2.7.10.1]
* GRB2 (103585172): growth factor receptor-bound protein 2 [K04364]
* BRAF (103596180): serine/threonine-protein kinase B-raf isoform X1 [K04365; EC 2.7.11.1]
* RAF1 (103590618): RAF proto-oncogene serine/threonine-protein kinase [K04366; EC 2.7.11.1]
* MAP2K1 (103596129): dual specificity mitogen-activated protein kinase kinase 1 [K04368; EC 2.7.12.2]
* MAPK1 (103592192): mitogen-activated protein kinase 1 [K04371; EC 2.7.11.24]
* MAPK3 (103600324): mitogen-activated protein kinase 3 [K04371; EC 2.7.11.24]
* ATF4 (103599295): cyclic AMP-dependent transcription factor ATF-4 [K04374]
* ATF2 (103605275): cyclic AMP-dependent transcription factor ATF-2 isoform X1 [K04450]
* GNAO1 (103590972): guanine nucleotide-binding protein G(o) subunit alpha isoform X1 [K04534]
* GNB1 (103599715): guanine nucleotide-binding protein G(I)/G(S)/G(T) subunit beta-1 [K04536]
* GNB2 (103596930): guanine nucleotide-binding protein G(I)/G(S)/G(T) subunit beta-2 [K04537]
* GNB4 (103586779): guanine nucleotide-binding protein subunit beta-4 [K04538]
* GNB5 (103601724): guanine nucleotide-binding protein subunit beta-5 [K04539]
* GNG3 (103591088): guanine nucleotide-binding protein G(I)/G(S)/G(O) subunit gamma-3 [K04540]
* GNG8 (103592984): guanine nucleotide-binding protein G(I)/G(S)/G(O) subunit gamma-8 isoform X1 [K04544]
* GNG11 (103589599): guanine nucleotide-binding protein G(I)/G(S)/G(O) subunit gamma-11 [K04546]
* GNG13 (103588774): guanine nucleotide-binding protein G(I)/G(S)/G(O) subunit gamma-13 [K04547]
* GNGT1 (103589588): guanine nucleotide-binding protein G(T) subunit gamma-T1 isoform X1 [K04548]
* GNAI3 (103585560): guanine nucleotide-binding protein G(k) subunit alpha [K04630]
* GNAI1 (103588331): guanine nucleotide-binding protein G(i) subunit alpha-1 [K04630]
* GNAI2 (103593713): guanine nucleotide-binding protein G(i) subunit alpha-2 isoform X1 [K04630]
* GNAS (103608810): guanine nucleotide-binding protein G(s) subunit alpha isoforms XLas isoform X1 [K04632]
* 103608866: neuroendocrine secretory protein 55 [K04632]
* SLC6A3 (103606824): sodium-dependent dopamine transporter [K05036]
* GRIN1 (103593496): glutamate receptor ionotropic, NMDA 1 isoform X1 [K05208]
* GRIN2A (103590387): glutamate receptor ionotropic, NMDA 2A [K05209]
* GRIN2B (103592420): glutamate receptor ionotropic, NMDA 2B [K05210]
* GRIN2C (103603698): glutamate receptor ionotropic, NMDA 2C [K05211]
* GRIN2D (103587773): glutamate receptor ionotropic, NMDA 2D [K05212]
* GRIN3A (103604523): glutamate receptor ionotropic, NMDA 3A [K05213]
* GRIN3B (103603494): glutamate receptor ionotropic, NMDA 3B [K05214]
* NPY (103581813): pro-neuropeptide Y [K05232]
* CRH (103592873): corticoliberin [K05256]
* CAMK4 (103603361): calcium/calmodulin-dependent protein kinase type IV [K05869; EC 2.7.11.17]
* CREB1 (103586701): cyclic AMP-responsive element-binding protein 1 isoform X1 [K05870]
* HDAC1 (103594928): histone deacetylase 1 [K06067; EC 3.5.1.98]
* HDAC2 (103604993): histone deacetylase 2 [K06067; EC 3.5.1.98]
* 103582032: LOW QUALITY PROTEIN: serine/threonine-protein phosphatase PP1-beta catalytic subunit-like [K06269; EC 3.1.3.16]
* PPP1CB (103585436): serine/threonine-protein phosphatase PP1-beta catalytic subunit [K06269; EC 3.1.3.16]
* PPP1CA (103589995): LOW QUALITY PROTEIN: serine/threonine-protein phosphatase PP1-alpha catalytic subunit [K06269; EC 3.1.3.16]
* PPP1CC (103598453): serine/threonine-protein phosphatase PP1-gamma catalytic subunit isoform X1 [K06269; EC 3.1.3.16]
* 103607967: LOW QUALITY PROTEIN: serine/threonine-protein phosphatase PP1-beta catalytic subunit-like [K06269; EC 3.1.3.16]
* SHC1 (103608197): SHC-transforming protein 1 isoform X1 [K06279]
* CAMKK2 (103588689): calcium/calmodulin-dependent protein kinase kinase 2 isoform X1 [K07359; EC 2.7.11.17]
* GNB3 (103586407): guanine nucleotide-binding protein G(I)/G(S)/G(T) subunit beta-3 isoform X1 [K07825]
* KRAS (103599501): GTPase KRas [K07827]
* NRAS (103589329): GTPase NRas [K07828]
* ADCY5 (103588664): adenylate cyclase type 5 [K08045; EC 4.6.1.1]
* SLC18A1 (103600759): chromaffin granule amine transporter isoform X1 [K08155]
* SLC18A2 (103602568): synaptic vesicular amine transporter [K08155]
* ARAF (103594183): serine/threonine-protein kinase A-Raf [K08845; EC 2.7.11.1]
* FOSB (103594524): protein fosB isoform X1 [K09029]
* CREB5 (103595172): cyclic AMP-responsive element-binding protein 5 isoform X1 [K09047]
* 103584009: cyclic AMP-responsive element-binding protein 3 [K09048]
* CREB3L2 (103585217): cyclic AMP-responsive element-binding protein 3-like protein 2 [K09048]
* CREB3L4 (103586347): cyclic AMP-responsive element-binding protein 3-like protein 4 isoform X1 [K09048]
* CREB3L1 (103588716): cyclic AMP-responsive element-binding protein 3-like protein 1 [K09048]
* CREB3 (103594556): cyclic AMP-responsive element-binding protein 3 [K09048]
* CREB3L3 (103600172): cyclic AMP-responsive element-binding protein 3-like protein 3 isoform X1 [K09048]
* ATF6B (103603638): cyclic AMP-dependent transcription factor ATF-6 beta isoform X1 [K09049]
* 103581531: histone H2A-Bbd type 2/3-like [K11251]
* 103581649: histone H2A type 1 [K11251]
* 103581978: core histone macro-H2A.1 [K11251]
* 103586550: histone H2A type 1-E [K11251]
* 103586557: histone H2A type 1 isoform X1 [K11251]
* 103589736: histone H2A.V [K11251]
* 103589818: histone H2A type 1-A-like [K11251]
* 103594661: histone H2AX [K11251]
* 103598018: histone H2A type 1 [K11251]
* 103598022: histone H2A type 1 [K11251]
* 103598030: histone H2A-beta, sperm-like [K11251]
* 103598378: histone H2A.J [K11251]
* 103600697: histone H2A.Z [K11251]
* 103601004: core histone macro-H2A.1 isoform X1 [K11251]
* 103601187: histone H2A type 2-A [K11251]
* 103601190: histone H2A type 2-C [K11251]
* 103601191: histone H2A type 2-B [K11251]
* 103602027: histone H2A-Bbd type 1-like [K11251]
* 103602435: histone H2A type 1-like [K11251]
* 103603138: histone H2A type 1-C [K11251]
* 103603151: histone H2A type 1 [K11251]
* 103603154: histone H2A type 1-D-like [K11251]
* 103608997: histone H2A type 3 [K11251]
* 103608998: histone H2A type 4-like [K11251]
* 103609614: core histone macro-H2A.2 [K11251]
* 103581530: late histone H2B.L4-like [K11252]
* 103581650: histone H2B type 1-N-like [K11252]
* 103583878: histone H2B type 3-B [K11252]
* 103585117: late histone H2B.L4-like [K11252]
* 103586547: histone H2B type 1 [K11252]
* 103586549: histone H2B type 1 [K11252]
* 103586552: histone H2B type 1 [K11252]
* 103586554: histone H2B type 1-K [K11252]
* 103589819: histone H2B type 1-A [K11252]
* 103589820: histone H2B type 1-A-like [K11252]
* 103590960: histone H2B subacrosomal variant-like [K11252]
* 103597801: histone H2B type 1-H-like [K11252]
* 103598020: histone H2B type 1-N-like isoform X1 [K11252]
* 103598028: histone H2B type 1-K-like [K11252]
* 103598029: histone H2B type 1-M-like [K11252]
* 103601186: histone H2B type 2-E [K11252]
* 103601189: histone H2B type 2-E-like [K11252]
* 103603136: histone H2B type 1 isoform X1 [K11252]
* 103603140: histone H2B type 1-M [K11252]
* 103603152: histone H2B type 1-B [K11252]
* 103603157: histone H2B type 1-N-like [K11252]
* 103609000: histone H2B type 3-B-like [K11252]
* 103610633: late histone H2B.L4-like [K11252]
* 103581652: histone H3.1-like [K11253]
* 103584250: histone H3.3C-like [K11253]
* 103584785: histone H3.3-like [K11253]
* H3F3B (103585184): histone H3.3 [K11253]
* 103586548: histone H3.1 [K11253]
* 103586556: histone H3.1-like [K11253]
* 103588192: histone H3.3C-like [K11253]
* H3F3A (103596996): histone H3.3 [K11253]
* 103598025: uncharacterized protein LOC103598025 [K11253]
* 103598026: histone H3.1 [K11253]
* 103598027: histone H3.1-like [K11253]
* 103601188: histone H3 [K11253]
* 103603147: histone H3.1 [K11253]
* 103603150: histone H3.1 [K11253]
* 103603158: histone H3.1-like [K11253]
* 103606342: histone H3.3-like [K11253]
* 103597802: histone H4 [K11254]
* HAT1 (103593573): histone acetyltransferase type B catalytic subunit [K11303; EC 2.3.1.48]
* HDAC3 (103587895): histone deacetylase 3 [K11404; EC 3.5.1.98]
* HDAC8 (103596278): histone deacetylase 8 isoform X1 [K11405; EC 3.5.1.98]
* HDAC4 (103591659): histone deacetylase 4 [K11406; EC 3.5.1.98]
* HDAC5 (103591838): histone deacetylase 5 isoform X1 [K11406; EC 3.5.1.98]
* HDAC6 (103589447): histone deacetylase 6 isoform X1 [K11407; EC 3.5.1.98]
* HDAC7 (103595445): histone deacetylase 7 [K11408; EC 3.5.1.98]
* HDAC11 (103590676): histone deacetylase 11 [K11418; EC 3.5.1.98]
* SLC29A1 (103590413): solute carrier family 29 (equilibrative nucleoside transporter), member 1/2/3 [K15014]
* SLC29A3 (103602218): solute carrier family 29 (equilibrative nucleoside transporter), member 1/2/3 [K15014]
* SLC29A2 (103602719): solute carrier family 29 (equilibrative nucleoside transporter), member 1/2/3 [K15014]
* PPP1R1B (103591188): LOW QUALITY PROTEIN: protein phosphatase 1 regulatory subunit 1B [K15494]
* PDYN (103593246): proenkephalin-B [K15840]
* PKIA (103593312): cAMP-dependent protein kinase inhibitor alpha [K15985]
* SHC2 (103600233): SHC-transforming protein 2 [K17447]
* SHC3 (103608083): SHC-transforming protein 3 [K17448]
* SHC4 (103587215): SHC-transforming protein 4 [K17449]
* HDAC10 (103587480): LOW QUALITY PROTEIN: histone deacetylase 10 [K18671; EC 3.5.1.98]
